Glycogen biosynthesis in Planotetraspora phitsanulokensis

Class: Glycan biosynthesis. Proteins placed by automatic annotation (unreviewed entries).

Member: glucose-1-phosphate adenylyltransferase (EC 2.7.7.27). Genes: glgC (Pph01_58720, A0A8J3U8V8)
  alpha-D-glucose 1-phosphate + ATP + H(+) = ADP-alpha-D-glucose + diphosphate [RHEA:12120]
Member: maltokinase (EC 2.7.1.175). Genes: Pph01_52150 (A0A8J3UAS8)
  D-maltose + ATP = alpha-maltose 1-phosphate + ADP + H(+) [RHEA:31915]
Other members. Genes: glgB (Pph01_52160, A0A8J3U7N9)
